POLR2F: predicted functional interactions
Reactome functional interaction network. Organism: Homo sapiens.

POLR2F has a predicted functional interaction (classifier score) with MED10 (0.90), MED14 (0.90), MED16 (0.94), MED17 (0.90), MED18 (0.91), MED20 (0.94), MED21 (0.90), MED24 (0.94), MED31 (0.90), MED4 (0.94), MED6 (0.90), MED8 (0.90), POLR2J2 (0.88), POLR2J3 (0.88), WWP2 (0.89).